Pathway: Chloroalkane and chloroalkene degradation - Shewanella putrefaciens CN-32
KEGG pathway spc00625
Organism: Shewanella putrefaciens CN-32 (Prokaryotes > Bacteria > other Gammaproteobacteria > Shewanella)
Genes are placed on KEGG's reference pathway by orthology. The organism may not use every step.
Class: Metabolism > Xenobiotics biodegradation and metabolism

Reactions
trans-3-Chloro-2-propene-1-ol => trans-3-Chloroallyl aldehyde. trans-3-Chloro-2-propene-1-ol + NAD+ <=> trans-3-Chloroallyl aldehyde + NADH + H+ (R05233, EC 1.1.1.1). Catalysed by S-(hydroxymethyl)glutathione dehydrogenase / alcohol dehydrogenase: Sputcn32_2174; acetaldehyde dehydrogenase / alcohol dehydrogenase: Sputcn32_1811; alcohol dehydrogenase: Sputcn32_1244.
cis-3-Chloro-2-propene-1-ol => cis-3-Chloroallyl aldehyde. cis-3-Chloro-2-propene-1-ol + NAD+ <=> cis-3-Chloroallyl aldehyde + NADH + H+ (R05234, EC 1.1.1.1). Catalysed by S-(hydroxymethyl)glutathione dehydrogenase / alcohol dehydrogenase: Sputcn32_2174; acetaldehyde dehydrogenase / alcohol dehydrogenase: Sputcn32_1811; alcohol dehydrogenase: Sputcn32_1244.

Compounds on the reference map, across all species
CO2; Acetyl-CoA; Glyoxylate; Formate; Formaldehyde; Acetaldehyde; Glycolate; Oxalate; 3-Oxopropanoate; CO; Ethylene glycol; Acetylene; Dichloromethane; Ethylene; Ethylene oxide; trans-1,3-Dichloropropene; cis-1,3-Dichloropropene; trans-3-Chloro-2-propene-1-ol; cis-3-Chloro-2-propene-1-ol; trans-3-Chloroallyl aldehyde; trans-3-Chloroacrylic acid; cis-3-Chloroacrylic acid; 1,2-Dichloroethane; 2-Chloroethanol; Chloroacetaldehyde; Chloroacetic acid; Tetrachloroethene; Trichloroethene; trans-1,2-Dichloroethene; cis-1,2-Dichloroethene; Vinyl chloride; Trichloroethanol; TCE epoxide; Dichloroacetate; Trichloroacetate; Chloral; cis-3-Chloroallyl aldehyde; 1,1,1-Trichloroethane; 1,1-Dichloroethane; Chloroethane; Chloroethylene oxide; 2-Hydroxyethyl-CoM; 2-Chloro-2-hydroxyethyl-CoM

Related pathways
Pyruvate metabolism; Glyoxylate and dicarboxylate metabolism; Methane metabolism
